MapMan bin: Cellular respiration > oxidative phosphorylation > NADH dehydrogenase complex > non-core modules > alpha subcomplex > component NDUFA3/B9
Species: Manihot esculenta
Database: MapMan bin assignment (MapMan store resource 540)
Identifier: 2.4.1.4.1.3
Parent bin: Cellular respiration > oxidative phosphorylation > NADH dehydrogenase complex > non-core modules > alpha subcomplex

Genes assigned to this bin (2):
- LOC122723639 (uncharacterized LOC122723639)
- manes.01g244800
